# Biosynthesis of unsaturated fatty acids - Dipodomys ordii (Ord's kangaroo rat)
KEGG pathway dord01040
Organism: Dipodomys ordii (Ord's kangaroo rat) (Eukaryotes > Animals > Mammals > Rodents)
Derived from the reference map by orthology, which does not show that the pathway is active here.
Class: Metabolism > Lipid metabolism

[beta-Oxidation, peroxisome, VLCFA (module M00861, complete in this genome)]
1) (6Z,9Z,12Z,15Z,18Z,21Z)-Tetracosahexaenoyl-CoA => (2E,6Z,9Z,12Z,15Z,18Z,21Z)-Tetracosaheptaenoyl-CoA. (6Z,9Z,12Z,15Z,18Z,21Z)-Tetracosahexaenoyl-CoA + Oxygen <=> (2E,6Z,9Z,12Z,15Z,18Z,21Z)-Tetracosaheptaenoyl-CoA + Hydrogen peroxide (R07934, EC 1.3.3.6). Catalysed by acyl-CoA oxidase: Acox3 (105991333), Acox1 (106003100).
2) (2E,6Z,9Z,12Z,15Z,18Z,21Z)-Tetracosaheptaenoyl-CoA => (3R,6Z,9Z,12Z,15Z,18Z,21Z)-3-Hydroxytetracosahexaenoyl-CoA. (3R,6Z,9Z,12Z,15Z,18Z,21Z)-3-Hydroxytetracosahexaenoyl-CoA <=> (2E,6Z,9Z,12Z,15Z,18Z,21Z)-Tetracosaheptaenoyl-CoA + H2O (R07935, EC 4.2.1.119). Catalysed by (3R)-3-hydroxyacyl-CoA dehydrogenase / 3a,7a,12a-trihydroxy-5b-cholest-24-enoyl-CoA hydratase / enoyl-CoA hydratase 2: Hsd17b4 (105985471).
3) (3R,6Z,9Z,12Z,15Z,18Z,21Z)-3-Hydroxytetracosahexaenoyl-CoA => (6Z,9Z,12Z,15Z,18Z,21Z)-3-Oxotetracosahexaenoyl-CoA. (3R,6Z,9Z,12Z,15Z,18Z,21Z)-3-Hydroxytetracosahexaenoyl-CoA + NAD+ <=> (6Z,9Z,12Z,15Z,18Z,21Z)-3-Oxotetracosahexaenoyl-CoA + NADH + H+ (R07936, EC 1.1.1.-). Catalysed by (3R)-3-hydroxyacyl-CoA dehydrogenase / 3a,7a,12a-trihydroxy-5b-cholest-24-enoyl-CoA hydratase / enoyl-CoA hydratase 2: Hsd17b4.
4) (6Z,9Z,12Z,15Z,18Z,21Z)-3-Oxotetracosahexaenoyl-CoA => (4Z,7Z,10Z,13Z,16Z,19Z)-Docosahexaenoyl-CoA. (4Z,7Z,10Z,13Z,16Z,19Z)-Docosahexaenoyl-CoA + Acetyl-CoA <=> CoA + (6Z,9Z,12Z,15Z,18Z,21Z)-3-Oxotetracosahexaenoyl-CoA (R07937, EC 2.3.1.16, 2.3.1.176). Catalysed by acetyl-CoA acyltransferase 1: 106002161; sterol carrier protein 2: Scp2 (105989992).
5) New starting compound: (6Z,9Z,12Z,15Z,18Z)-Tetracosapentaenoyl-CoA => (2E,6Z,9Z,12Z,15Z,18Z)-Tetracosahexaenoyl-CoA. (6Z,9Z,12Z,15Z,18Z)-Tetracosapentaenoyl-CoA + Oxygen <=> (2E,6Z,9Z,12Z,15Z,18Z)-Tetracosahexaenoyl-CoA + Hydrogen peroxide (R07950, EC 1.3.3.6). Catalysed by acyl-CoA oxidase: Acox3, Acox1.
6) (2E,6Z,9Z,12Z,15Z,18Z)-Tetracosahexaenoyl-CoA => (3R,6Z,9Z,12Z,15Z,18Z)-3-Hydroxytetracosapentaenoyl-CoA. (3R,6Z,9Z,12Z,15Z,18Z)-3-Hydroxytetracosapentaenoyl-CoA <=> (2E,6Z,9Z,12Z,15Z,18Z)-Tetracosahexaenoyl-CoA + H2O (R07951, EC 4.2.1.119). Catalysed by (3R)-3-hydroxyacyl-CoA dehydrogenase / 3a,7a,12a-trihydroxy-5b-cholest-24-enoyl-CoA hydratase / enoyl-CoA hydratase 2: Hsd17b4.
7) (3R,6Z,9Z,12Z,15Z,18Z)-3-Hydroxytetracosapentaenoyl-CoA => (6Z,9Z,12Z,15Z,18Z)-3-Oxotetracosapentaenoyl-CoA. (3R,6Z,9Z,12Z,15Z,18Z)-3-Hydroxytetracosapentaenoyl-CoA + NAD+ <=> (6Z,9Z,12Z,15Z,18Z)-3-Oxotetracosapentaenoyl-CoA + NADH + H+ (R07952, EC 1.1.1.-). Catalysed by (3R)-3-hydroxyacyl-CoA dehydrogenase / 3a,7a,12a-trihydroxy-5b-cholest-24-enoyl-CoA hydratase / enoyl-CoA hydratase 2: Hsd17b4.
8) (6Z,9Z,12Z,15Z,18Z)-3-Oxotetracosapentaenoyl-CoA => (4Z,7Z,10Z,13Z,16Z)-Docosapentaenoyl-CoA. (4Z,7Z,10Z,13Z,16Z)-Docosapentaenoyl-CoA + Acetyl-CoA <=> CoA + (6Z,9Z,12Z,15Z,18Z)-3-Oxotetracosapentaenoyl-CoA (R07953, EC 2.3.1.16, 2.3.1.176). Catalysed by acetyl-CoA acyltransferase 1: 106002161; sterol carrier protein 2: Scp2.

[Further reactions]
  (4Z,7Z,10Z,13Z,16Z,19Z)-Docosahexaenoyl-CoA => (4Z,7Z,10Z,13Z,16Z,19Z)-Docosahexaenoic acid. (4Z,7Z,10Z,13Z,16Z,19Z)-Docosahexaenoyl-CoA + H2O <=> CoA + (4Z,7Z,10Z,13Z,16Z,19Z)-Docosahexaenoic acid (R08180, EC 3.1.2.2). Catalysed by acyl-coenzyme A thioesterase 1/2/4: 105982720, 105982888, 105985108, 105985118.
  Palmitoyl-CoA => Hexadecanoic acid. Palmitoyl-CoA + H2O <=> CoA + Hexadecanoic acid (R01274, EC 3.1.2.2). Catalysed by acyl-coenzyme A thioesterase 1/2/4: 105982720, 105982888, 105985108, 105985118; acyl-coenzyme A thioesterase 7: Acot7 (106000306).
  Palmitoyl-CoA => 3-Oxostearoyl-CoA + CO2 + CoA. Malonyl-CoA + Palmitoyl-CoA <=> 3-Oxostearoyl-CoA + CoA + CO2 (R07758, EC 2.3.1.199). Catalysed by elongation of very long chain fatty acids protein 6: Elovl6 (105991137).
  3-Oxostearoyl-CoA + NADPH + H+ => NADP+ + 3-Hydroxyoctadecanoyl-CoA. 3-Oxostearoyl-CoA + NADPH + H+ <=> 3-Hydroxyoctadecanoyl-CoA + NADP+ (R07759, EC 1.1.1.330). Catalysed by 17beta-estradiol 17-dehydrogenase / very-long-chain 3-oxoacyl-CoA reductase: 105993803, Hsd17b12 (105996070).
  3-Hydroxyoctadecanoyl-CoA => (2E)-Octadecenoyl-CoA. 3-Hydroxyoctadecanoyl-CoA <=> (2E)-Octadecenoyl-CoA + H2O (R07760, EC 4.2.1.134). Catalysed by very-long-chain (3R)-3-hydroxyacyl-CoA dehydratase: Hacd3 (105980923), Hacd1 (105984460), Hacd2 (105987991), Hacd4 (105988991).
  NADPH + H+ + (2E)-Octadecenoyl-CoA => Stearoyl-CoA. (2E)-Octadecenoyl-CoA + NADPH + H+ <=> Stearoyl-CoA + NADP+ (R07761, EC 1.3.1.93). Catalysed by very-long-chain enoyl-CoA reductase: Tecr (105999261).
  Stearoyl-CoA => Oleoyl-CoA. Stearoyl-CoA + 2 Ferrocytochrome b5 + Oxygen + 2 H+ <=> Oleoyl-CoA + 2 Ferricytochrome b5 + 2 H2O (R02222, EC 1.14.19.1). Catalysed by stearoyl-CoA desaturase (Delta-9 desaturase): 105986584, 105986585, 105986587, 105986588, 105986589, 105986662, 105986697, 105986778, Scd5 (105988526).
  Oleoyl-CoA => (9Z)-Octadecenoic acid. Oleoyl-CoA + H2O <=> CoA + (9Z)-Octadecenoic acid (R08176, EC 3.1.2.2). Catalysed by acyl-coenzyme A thioesterase 1/2/4: 105982720, 105982888, 105985108, 105985118; acyl-coenzyme A thioesterase 7: Acot7.
  Linoleoyl-CoA => gamma-Linolenoyl-CoA. Linoleoyl-CoA + 2 Ferrocytochrome b5 + Oxygen + 2 H+ <=> gamma-Linolenoyl-CoA + 2 Ferricytochrome b5 + 2 H2O (R03814, EC 1.14.19.3). Catalysed by acyl-CoA 6-desaturase (Delta-6 desaturase): 105993195, Fads2 (105995277).
  gamma-Linolenoyl-CoA => (6Z,9Z,12Z)-Octadecatrienoic acid. gamma-Linolenoyl-CoA + H2O <=> CoA + (6Z,9Z,12Z)-Octadecatrienoic acid (R08181, EC 3.1.2.2). Catalysed by acyl-coenzyme A thioesterase 1/2/4: 105982720, 105982888, 105985108, 105985118; acyl-coenzyme A thioesterase 7: Acot7.
  Linoleoyl-CoA => Linoleate. Linoleoyl-CoA + H2O <=> CoA + Linoleate (R08177, EC 3.1.2.2). Catalysed by acyl-coenzyme A thioesterase 1/2/4: 105982720, 105982888, 105985108, 105985118; acyl-coenzyme A thioesterase 7: Acot7.
  (9Z,12Z,15Z)-Octadecatrienoyl-CoA => (6Z,9Z,12Z,15Z)-Octadecatetraenoyl-CoA. (9Z,12Z,15Z)-Octadecatrienoyl-CoA + 2 Ferrocytochrome b5 + Oxygen + 2 H+ <=> (6Z,9Z,12Z,15Z)-Octadecatetraenoyl-CoA + 2 Ferricytochrome b5 + 2 H2O (R07933, EC 1.14.19.3). Catalysed by acyl-CoA 6-desaturase (Delta-6 desaturase): 105993195, Fads2.
  (9Z,12Z,15Z)-Octadecatrienoyl-CoA => (9Z,12Z,15Z)-Octadecatrienoic acid. (9Z,12Z,15Z)-Octadecatrienoyl-CoA + H2O <=> CoA + (9Z,12Z,15Z)-Octadecatrienoic acid (R08178, EC 3.1.2.2). Catalysed by acyl-coenzyme A thioesterase 1/2/4: 105982720, 105982888, 105985108, 105985118; acyl-coenzyme A thioesterase 7: Acot7.
  Oleoyl-CoA => (6Z,9Z)-Octadecadienoyl-CoA. Oleoyl-CoA + 2 Ferrocytochrome b5 + Oxygen + 2 H+ <=> (6Z,9Z)-Octadecadienoyl-CoA + 2 Ferricytochrome b5 + 2 H2O (R12167, EC 1.14.19.3). Catalysed by acyl-CoA 6-desaturase (Delta-6 desaturase): 105993195, Fads2.
  Stearoyl-CoA => Octadecanoic acid. Stearoyl-CoA + H2O <=> CoA + Octadecanoic acid (R08174, EC 3.1.2.2). Catalysed by acyl-coenzyme A thioesterase 1/2/4: 105982720, 105982888, 105985108, 105985118; acyl-coenzyme A thioesterase 7: Acot7.
  Eicosanoyl-CoA => Icosanoic acid. Eicosanoyl-CoA + H2O <=> CoA + Icosanoic acid (R08175, EC 3.1.2.2). Catalysed by acyl-coenzyme A thioesterase 1/2/4: 105982720, 105982888, 105985108, 105985118.
  (9Z,12Z,15Z,18Z,21Z)-Tetracosapentaenoyl-CoA => (6Z,9Z,12Z,15Z,18Z,21Z)-Tetracosahexaenoyl-CoA. (9Z,12Z,15Z,18Z,21Z)-Tetracosapentaenoyl-CoA + 2 Ferrocytochrome b5 + Oxygen + 2 H+ <=> (6Z,9Z,12Z,15Z,18Z,21Z)-Tetracosahexaenoyl-CoA + 2 Ferricytochrome b5 + 2 H2O (R11110, EC 1.14.19.3). Catalysed by acyl-CoA 6-desaturase (Delta-6 desaturase): 105993195, Fads2.
  (9Z,12Z,15Z,18Z)-Tetracosatetraenoyl-CoA => (6Z,9Z,12Z,15Z,18Z)-Tetracosapentaenoyl-CoA. (9Z,12Z,15Z,18Z)-Tetracosatetraenoyl-CoA + 2 Ferrocytochrome b5 + Oxygen + 2 H+ <=> (6Z,9Z,12Z,15Z,18Z)-Tetracosapentaenoyl-CoA + 2 Ferricytochrome b5 + 2 H2O (R11111, EC 1.14.19.3). Catalysed by acyl-CoA 6-desaturase (Delta-6 desaturase): 105993195, Fads2.
  Icosenoyl-CoA => (8Z,11Z)-Icosadienoyl-CoA. Icosenoyl-CoA + 2 Ferrocytochrome b5 + Oxygen + 2 H+ <=> (8Z,11Z)-Icosadienoyl-CoA + 2 Ferricytochrome b5 + 2 H2O (R12168, EC 1.14.19.3). Catalysed by acyl-CoA 6-desaturase (Delta-6 desaturase): 105993195, Fads2.
  (8Z,11Z)-Icosadienoyl-CoA => (5Z,8Z,11Z)-Icosatrienoyl-CoA. (8Z,11Z)-Icosadienoyl-CoA + 2 Ferrocytochrome b5 + Oxygen + 2 H+ <=> (5Z,8Z,11Z)-Icosatrienoyl-CoA + 2 Ferricytochrome b5 + 2 H2O (R12169, EC 1.14.19.44). Catalysed by acyl-CoA (8-3)-desaturase (Delta-5 desaturase): Fads1 (105995514).
  (11Z,14Z,17Z)-Icosatrienoyl-CoA => (8Z,11Z,14Z,17Z)-Icosatetraenoyl-CoA. (11Z,14Z,17Z)-Icosatrienoyl-CoA + 2 Ferrocytochrome b5 + Oxygen + 2 H+ <=> (8Z,11Z,14Z,17Z)-Icosatetraenoyl-CoA + 2 Ferricytochrome b5 + 2 H2O (R12170, EC 1.14.19.3). Catalysed by acyl-CoA 6-desaturase (Delta-6 desaturase): 105993195, Fads2.
  (8Z,11Z,14Z,17Z)-Icosatetraenoyl-CoA => (5Z,8Z,11Z,14Z,17Z)-Icosapentaenoyl-CoA. (8Z,11Z,14Z,17Z)-Icosatetraenoyl-CoA + 2 Ferrocytochrome b5 + Oxygen + 2 H+ <=> (5Z,8Z,11Z,14Z,17Z)-Icosapentaenoyl-CoA + 2 Ferricytochrome b5 + 2 H2O (R11060, EC 1.14.19.44). Catalysed by acyl-CoA (8-3)-desaturase (Delta-5 desaturase): Fads1.
  (5Z,8Z,11Z,14Z,17Z)-Icosapentaenoyl-CoA => (5Z,8Z,11Z,14Z,17Z)-Icosapentaenoic acid. (5Z,8Z,11Z,14Z,17Z)-Icosapentaenoyl-CoA + H2O <=> CoA + (5Z,8Z,11Z,14Z,17Z)-Icosapentaenoic acid (R08179, EC 3.1.2.2). Catalysed by acyl-coenzyme A thioesterase 1/2/4: 105982720, 105982888, 105985108, 105985118.
  (11Z,14Z)-Icosadienoyl-CoA => 8,11,14-Eicosatrienoyl-CoA. (11Z,14Z)-Icosadienoyl-CoA + 2 Ferrocytochrome b5 + Oxygen + 2 H+ <=> 8,11,14-Eicosatrienoyl-CoA + 2 Ferricytochrome b5 + 2 H2O (R12171, EC 1.14.19.3). Catalysed by acyl-CoA 6-desaturase (Delta-6 desaturase): 105993195, Fads2.
  8,11,14-Eicosatrienoyl-CoA => Dihomo-gamma-linolenate. 8,11,14-Eicosatrienoyl-CoA + H2O <=> CoA + Dihomo-gamma-linolenate (R08182, EC 3.1.2.2). Catalysed by acyl-coenzyme A thioesterase 1/2/4: 105982720, 105982888, 105985108, 105985118.
  8,11,14-Eicosatrienoyl-CoA => Arachidonyl-CoA. 8,11,14-Eicosatrienoyl-CoA + 2 Ferrocytochrome b5 + Oxygen + 2 H+ <=> Arachidonyl-CoA + 2 Ferricytochrome b5 + 2 H2O (R11059, EC 1.14.19.44). Catalysed by acyl-CoA (8-3)-desaturase (Delta-5 desaturase): Fads1.
  Arachidonyl-CoA => Arachidonate. Arachidonyl-CoA + H2O <=> CoA + Arachidonate (R08183, EC 3.1.2.2). Catalysed by acyl-coenzyme A thioesterase 1/2/4: 105982720, 105982888, 105985108, 105985118.
  Palmitoyl-CoA => Sapienoyl-CoA. Palmitoyl-CoA + 2 Ferrocytochrome b5 + Oxygen + 2 H+ <=> Sapienoyl-CoA + 2 Ferricytochrome b5 + 2 H2O (R12172, EC 1.14.19.3). Catalysed by acyl-CoA 6-desaturase (Delta-6 desaturase): 105993195, Fads2.
  Palmitoyl-CoA => Palmitoleoyl-CoA. Palmitoyl-CoA + 2 Ferrocytochrome b5 + Oxygen + 2 H+ <=> Palmitoleoyl-CoA + 2 Ferricytochrome b5 + 2 H2O (R12173, EC 1.14.19.1). Catalysed by stearoyl-CoA desaturase (Delta-9 desaturase): 105986584, 105986585, 105986587, 105986588, 105986589, 105986662, 105986697, 105986778, Scd5.

[Other genes on the map]
  105990724: bile acid-CoA:amino acid N-acyltransferase-like isoform X1 [K00659; EC 2.3.1.65, 3.1.2.27, 3.1.2.2]
  Elovl2 (105985948): elongation of very long chain fatty acids protein 2 [K10205; EC 2.3.1.199]
  Elovl5 (105987817): elongation of very long chain fatty acids protein 5 isoform X1 [K10244; EC 2.3.1.199]
  Elovl1 (105986201): elongation of very long chain fatty acids protein 1 isoform X1 [K10247; EC 2.3.1.199]
  Elovl3 (105986595): elongation of very long chain fatty acids protein 3 [K10248; EC 2.3.1.199]
  Elovl4 (105997737): elongation of very long chain fatty acids protein 4 [K10249; EC 2.3.1.199]
  Elovl7 (105992395): elongation of very long chain fatty acids protein 7 isoform X1 [K10250; EC 2.3.1.199]

[Modules complete in this genome]
  Fatty acid elongation in endoplasmic reticulum (M00415)
  beta-Oxidation, peroxisome, VLCFA (M00861)
